Target: Exoc6
Organism: Rattus norvegicus (translated from human by orthology)
Identifier: A0A8I5ZJ80

Regulation collected from pathway and interaction resources:
Foxp3 regulates transcription of Exoc6 [HTRIdb; PMID 20554955]
Binding partners, no direction known: Exoc4 [HINT, Wang; PMID 25594178, 33961781]; Exoc5 [HINT, HuRI, IntAct, SPIKE, Wang; PMID 33961781, 32296183, 16713569]